pyrimidine deoxyribonucleotides dephosphorylation

Organism: Oryza glaberrima
Source: OglaberrimaCyc enzyme list, placed on PMN pathways by enzyme name (computationally predicted pathway/genome database)

Identifier: PWY-7206
Pathway class: Metabolic Clusters; Pyrimidine Deoxyribonucleoside Degradation
Evidence in the reference record: experimental

Steps:
1. 5-hydroxy-CTP + H2O => 5-hydroxy-CMP + diphosphate + H+ (EC 3.6.1; RXN-14188)
   no enzyme is linked to this step in the database
2. dUTP + H2O => H+ + dUMP + diphosphate (EC 3.6.1.23, 3.6.1.9; DUTP-PYROP-RXN)
   enzyme: dUTP diphosphatase, encoded by ORGLA06G0251400, ORGLA03G0267500
3. dCTP + H2O => H+ + dCMP + diphosphate (EC 3.6.1.9, 3.6.1.12, 3.6.1.65; DCTP-PYROPHOSPHATASE-RXN)
   enzyme: dCTP pyrophosphohydrolase, encoded by ORGLA04G0158000, ORGLA02G0145900

Genes (4): ORGLA06G0251400, ORGLA03G0267500, ORGLA04G0158000, ORGLA02G0145900
